MapMan bin: Carbohydrate metabolism > starch metabolism > degradation > phosphorylation
Species: Glycine max
Database: MapMan bin assignment (PLAZA 5.0)
Identifier: 3.2.3.1
Parent bin: Carbohydrate metabolism > starch metabolism > degradation
Child terms with annotated genes: Carbohydrate metabolism > starch metabolism > degradation > phosphorylation > glucan, water dikinase (GWD) (2); Carbohydrate metabolism > starch metabolism > degradation > phosphorylation > phosphoglucan, water dikinase (PWD) (2); Carbohydrate metabolism > starch metabolism > degradation > phosphorylation > dikinase regulator (ESV1) (2)

Carbohydrate metabolism > starch metabolism > degradation > phosphorylation > glucan, water dikinase (GWD) (2):
LOC100802675, LOC100788421

Carbohydrate metabolism > starch metabolism > degradation > phosphorylation > phosphoglucan, water dikinase (PWD) (2):
- Glyma.10G298000
- Glyma.20G249000

Carbohydrate metabolism > starch metabolism > degradation > phosphorylation > dikinase regulator (ESV1) (2):
- Glyma.04G018400
- LOC100788155 (uncharacterized LOC100788155)
